# Glyoxylate and dicarboxylate metabolism - Myotis lucifugus (little brown bat)
KEGG pathway mlf00630
Organism: Myotis lucifugus (little brown bat) (Eukaryotes > Animals > Mammals > Chiroptera)
The steps and any description are KEGG's general ones. This genome's genes are matched to them by orthology.
Class: Metabolism > Carbohydrate metabolism

## Propanoyl-CoA metabolism, propanoyl-CoA => succinyl-CoA (module M00741, complete in this genome)
1. Propanoyl-CoA => (S)-Methylmalonyl-CoA. ATP + Propanoyl-CoA + HCO3- <=> ADP + Orthophosphate + (S)-Methylmalonyl-CoA (R01859, EC 6.4.1.3). Catalysed by propionyl-CoA carboxylase alpha subunit: PCCA (102435997); propionyl-CoA carboxylase beta subunit: PCCB (102434764).
2. (S)-Methylmalonyl-CoA => (R)-Methylmalonyl-CoA. (R)-Methylmalonyl-CoA <=> (S)-Methylmalonyl-CoA (R02765, EC 5.1.99.1). Catalysed by methylmalonyl-CoA/ethylmalonyl-CoA epimerase: 102430839, 102422453.
3. (R)-Methylmalonyl-CoA <=> Succinyl-CoA (R00833, EC 5.4.99.2). Catalysed by methylmalonyl-CoA mutase: MMUT (102432350).

## Photorespiration (module M00532, partly present)
1. D-Ribulose 1,5-bisphosphate => 2-Phosphoglycolate + 3-Phospho-D-glycerate. Reaction R03140. No gene is listed for this step.
2. 2-Phosphoglycolate => Glycolate. 2-Phosphoglycolate + H2O <=> Glycolate + Orthophosphate (R01334, EC 3.1.3.18). Catalysed by phosphoglycolate phosphatase: PGP (102425179).
3. Glycolate + Oxygen <=> Glyoxylate + Hydrogen peroxide (R00475, EC 1.1.3.15). Catalysed by (S)-2-hydroxy-acid oxidase: HAO2 (102421694), HAO1 (102428306).
4. Hydrogen peroxide => Oxygen. 2 Hydrogen peroxide <=> Oxygen + 2 H2O (R00009, EC 1.11.1.6). Catalysed by catalase: CAT (102422808).
5. From the product of step 3: Glyoxylate + L-Glutamate => 2-Oxoglutarate + Glycine. Glycine + 2-Oxoglutarate <=> Glyoxylate + L-Glutamate (R00372, EC 2.6.1.44). Catalysed by alanine-glyoxylate transaminase / serine-glyoxylate transaminase / serine-pyruvate transaminase: AGXT (102416821).
  Alternative to step 5: Glyoxylate => Glycine. L-Alanine + Glyoxylate <=> Pyruvate + Glycine (R00369, EC 2.6.1.44). Catalysed by alanine-glyoxylate transaminase / serine-glyoxylate transaminase / serine-pyruvate transaminase: AGXT.
6. Glycine => L-Serine. 5,10-Methylenetetrahydrofolate + Glycine + H2O <=> Tetrahydrofolate + L-Serine (R00945, EC 2.1.2.1). Catalysed by glycine hydroxymethyltransferase: SHMT2 (102418889), SHMT1 (102441477).
7. L-Serine + Glyoxylate <=> Hydroxypyruvate + Glycine (R00588, EC 2.6.1.45). Catalysed by alanine-glyoxylate transaminase / serine-glyoxylate transaminase / serine-pyruvate transaminase: AGXT.
8. Hydroxypyruvate => D-Glycerate. D-Glycerate + NAD+ <=> Hydroxypyruvate + NADH + H+ (R01388, EC 1.1.1.81). Catalysed by glyoxylate/hydroxypyruvate reductase: GRHPR (102427587). Alternatively: D-Glycerate + NADP+ <=> Hydroxypyruvate + NADPH + H+ (R01392, EC 1.1.1.79, 1.1.1.81). Catalysed by glyoxylate/hydroxypyruvate reductase: GRHPR.
9. D-Glycerate => 3-Phospho-D-glycerate. Reaction R01514. No gene is listed for this step.
10. From the product of step 7: Glycine => Ammonia. Glycine + Tetrahydrofolate + NAD+ <=> 5,10-Methylenetetrahydrofolate + Ammonia + CO2 + NADH + H+ (R01221, EC 1.4.1.27). Catalysed by glycine cleavage system P protein (glycine dehydrogenase): GLDC (102422643); dihydrolipoyl dehydrogenase: DLD (102438609); glycine cleavage system T protein (aminomethyltransferase): AMT (102423671); glycine cleavage system H protein: GCSH (102435920).

## Glyoxylate cycle (module M00012, partly present)
1. Acetyl-CoA + Oxaloacetate <=> Citrate. Citrate + CoA <=> Acetyl-CoA + H2O + Oxaloacetate (R00351, EC 2.3.3.1). Catalysed by citrate synthase: CS (102433896).
2. Citrate <=> cis-Aconitate. Citrate <=> cis-Aconitate + H2O (R01325, EC 4.2.1.3). Catalysed by aconitate hydratase: ACO2 (102427882), ACO1 (102431315).
3. cis-Aconitate <=> Isocitrate. Isocitrate <=> cis-Aconitate + H2O (R01900, EC 4.2.1.3). Catalysed by aconitate hydratase: ACO2, ACO1.
4. Isocitrate => Glyoxylate. Reaction R00479. No gene is listed for this step.
5. Acetyl-CoA + Glyoxylate => (S)-Malate. Reaction R00472 or R00473 then R10612. No gene is listed for this step.
6. (S)-Malate <=> Oxaloacetate. (S)-Malate + NAD+ <=> Oxaloacetate + NADH + H+ (R00342, EC 1.1.1.37). Catalysed by malate dehydrogenase: MDH1 (102430371); malate dehydrogenase: MDH2 (102438191).

## Further reactions
  Acetyl-CoA => Acetoacetyl-CoA. 2 Acetyl-CoA <=> CoA + Acetoacetyl-CoA (R00238, EC 2.3.1.9). Catalysed by acetyl-CoA C-acetyltransferase: ACAT2 (102422045), ACAT1 (102439816).
  (2S)-Ethylmalonyl-CoA <=> (2R)-Ethylmalonyl-CoA (R09979, EC 5.1.99.1). Catalysed by methylmalonyl-CoA/ethylmalonyl-CoA epimerase: 102430839, 102422453.
  Glycolate <=> Glyoxylate. Glycolate + NADP+ <=> Glyoxylate + NADPH + H+ (R00465, EC 1.1.1.79). Catalysed by glyoxylate/hydroxypyruvate reductase: GRHPR.
  L-Glutamate => L-Glutamine. ATP + L-Glutamate + Ammonia <=> ADP + Orthophosphate + L-Glutamine (R00253, EC 6.3.1.2). Catalysed by glutamine synthetase: GLUL (102434487).
  Hydroxypyruvate <=> 2-Hydroxy-3-oxopropanoate (R01394, EC 5.3.1.22). Catalysed by hydroxypyruvate isomerase: HYI (102441595).
  D-Glycerate => 2-Phospho-D-glycerate. D-Glycerate + ATP <=> 2-Phospho-D-glycerate + ADP (R08572, EC 2.7.1.165). Catalysed by glycerate 2-kinase: GLYCTK (102420981).
  Acetate => Acetyl-CoA. ATP + Acetate + CoA <=> AMP + Diphosphate + Acetyl-CoA (R00235, EC 6.2.1.1). Catalysed by acetyl-CoA synthetase: ACSS2 (102432211), ACSS1 (102440624).
  4-Hydroxy-2-oxoglutarate <=> Pyruvate + Glyoxylate (R00470, EC 4.1.3.16). Catalysed by 4-hydroxy-2-oxoglutarate aldolase: HOGA1 (102427524).
  N-Formylderivatives => Formate. L-Formylkynurenine + H2O <=> Formate + L-Kynurenine (R01959, EC 3.5.1.9). Catalysed by arylformamidase: AFMID (102439855).

## Compounds on the reference map, across all species
Oxygen; CO2; Ammonia; Pyruvate; Acetyl-CoA; L-Glutamate; 2-Oxoglutarate; Hydrogen peroxide; Acetate; Oxaloacetate; Glycine; Succinate; Glyoxylate; Formate; L-Glutamine; L-Serine; Succinyl-CoA; Propanoyl-CoA; Glycerone phosphate; Butanoyl-CoA; (S)-Malate; Citrate; Glycolate; Hydroxypyruvate; 3-Phospho-D-glycerate; Oxalate; D-Glycerate; Glycolaldehyde; Isocitrate; Oxalyl-CoA; Acetoacetyl-CoA; cis-Aconitate; meso-Tartaric acid; 2-Phospho-D-glycerate; (S)-Methylmalonyl-CoA; Formyl-CoA; Crotonoyl-CoA; Pentanoyl-CoA; (R,R)-Tartaric acid; Dihydroxyfumarate; 2-Phosphoglycolate; 4-Hydroxy-2-oxoglutarate; 2-Hydroxy-3-oxopropanoate; D-Ribulose 1,5-bisphosphate; (R)-Methylmalonyl-CoA; Ethylene glycol; Mesaconate; 3-Ethylmalate; 3-Oxalomalate; 3-Propylmalate; Formyl phosphate; 2-Hydroxy-3-oxoadipate; 2-Hydroxy-3-oxosuccinate; trans-2,3-Epoxysuccinate; (R)-3-Hydroxybutanoyl-CoA; L-threo-3-Methylaspartate; L-Malyl-CoA; L-erythro-3-Methylmalyl-CoA; 2-Methylfumaryl-CoA; N-Formylderivatives; (2S)-Ethylmalonyl-CoA; (2S)-Methylsuccinyl-CoA; (2R)-Ethylmalonyl-CoA; D-Ribulose 1-phosphate

## Modules complete in this genome
  Propanoyl-CoA metabolism, propanoyl-CoA => succinyl-CoA (M00741)
  Glycine cleavage system (M00621)

## Related pathways
  Glycolysis / Gluconeogenesis; Citrate cycle (TCA cycle); Pentose phosphate pathway; Ascorbate and aldarate metabolism; Fatty acid degradation; Purine metabolism; Alanine, aspartate and glutamate metabolism; Glycine, serine and threonine metabolism; Pyruvate metabolism; Vitamin B6 metabolism; Nitrogen metabolism
